Path2Models BMID000000142840: Purine metabolism
Organism: Puccinia graminis f. sp. tritici (strain CRL 75-36-700-3 / race SCCL)
66 reactions and 71 genes.
The model assigns no subsystems; reactions are grouped by the KEGG pathway of their KEGG reaction, so a group may be only a fragment of its pathway. Arrows are two-way because the pipeline did not curate directions.

- pyruvate + ATP <-> H(+) + ADP + phosphoenolpyruvate in the intracellular. ATP:pyruvate 2-O-phosphotransferase (EC 2.7.1.40), encoded by PGTG_16473 or PGTG_04663.
- H(+) + pyruvate + GTP <-> H(+) + GDP(2-) + phosphoenolpyruvate in the intracellular. GTP:pyruvate 2-O-phosphotransferase (EC 2.7.1.40), encoded by PGTG_16473 or PGTG_04663.
- thioredoxin + GDP(2-) <-> thioredoxin disulfide + H2O + dGDP in the intracellular. 2'-Deoxyguanosine 5'-diphosphate:oxidized-thioredoxin 2'-oxidoreductase (EC 1.17.4.1), encoded by PGTG_11083 or PGTG_17235.
- dGDP + ADP <-> ATP + dGMP(2-) in the intracellular. ATP:dGMP phosphotransferase (EC 2.7.4.12, 2.7.4.8), encoded by PGTG_15625.
- H2O + dGTP(3-) <-> H(+) + diphosphate(3-) + dGMP(2-) in the intracellular. 2'-Deoxyguanosine 5'-triphosphate diphosphohydrolase (EC 3.5.4.25, 3.6.1.-, 3.6.1.19, 3.6.1.23, 3.6.1.55, 3.6.1.56), encoded by PGTG_06893.
- H2O + L-glutamine zwitterion + 5-phosphoribosyl diphosphate <-> diphosphate(3-) + 5-phosphonato-D-ribosylaminium(1-) + L-glutamate in the intracellular. 5-phosphoribosylamine:diphosphate phospho-alpha-D-ribosyltransferase (glutamate-amidating) (EC 2.4.2.14), encoded by PGTG_16972.
- H2O + 5'-xanthylate(2-) + ATP + L-glutamine zwitterion <-> 2 H(+) + diphosphate(3-) + GMP(3-) + AMP + L-glutamate in the intracellular. Xanthosine-5'-phosphate:L-glutamine amido-ligase (AMP-forming) (EC 6.3.4.1, 6.3.5.2), encoded by PGTG_09837.
- H2O + ATP + L-glutamine zwitterion + N(2)-formyl-N(1)-(5-phospho-D-ribosyl)glycinamide(2-) <-> H(+) + 2-(Formamido)-N1-(5-prime-phosphoribosyl)acetamidine + ADP + L-glutamate + phosphate in the intracellular. 5'-Phosphoribosylformylglycinamide:L-glutamine amido-ligase (ADP-forming) (EC 6.3.5.3), encoded by PGTG_17799.
- H(+) + ATP + 2-(Formamido)-N1-(5-prime-phosphoribosyl)acetamidine <-> H(+) + 5-amino-1-(5-phosphonato-D-ribosyl)imidazol-3-ium + ADP + phosphate in the intracellular. 2-(Formamido)-N1-(5-phosphoribosyl)acetamidine cyclo-ligase (ADP-forming) (EC 6.3.3.1), encoded by PGTG_07972.
- 2 H(+) + 5-amino-1-(5-phosphonato-D-ribosyl)imidazole-4-carboxylate <-> CO(2) + 5-amino-1-(5-phosphonato-D-ribosyl)imidazol-3-ium in the intracellular. 1-(5-phospho-D-ribosyl)-5-amino-4-imidazolecarboxylate carboxy-lyase (EC 4.1.1.21), encoded by PGTG_13944.
- 2 H(+) + urea + H2O <-> CO(2) + 2 NH4(+) in the intracellular. Urea amidohydrolase (EC 3.5.1.5), encoded by PGTG_19195.
- H(+) + AMP + H2O <-> IMP(2-) + NH4(+) in the intracellular. AMP aminohydrolase (EC 3.5.4.17, 3.5.4.6), encoded by PGTG_02391.
- H(+) + IMP(2-) + L-aspartate(1-) + GTP <-> 2 H(+) + GDP(2-) + N(6)-(1,2-dicarboxylatoethyl)-AMP(4-) + phosphate in the intracellular. IMP:L-aspartate ligase (GDP-forming) (EC 6.3.4.4), encoded by PGTG_06540.
- AMP + fumarate(2-) <-> N(6)-(1,2-dicarboxylatoethyl)-AMP(4-) in the intracellular. N6-(1,2-dicarboxyethyl)AMP AMP-lyase (fumarate-forming) (EC 4.3.2.2), encoded by PGTG_13276.
- H(+) + GMP(3-) + ATP <-> GDP(2-) + ADP in the intracellular. ATP:GMP phosphotransferase (EC 2.7.4.8), encoded by PGTG_15625.
- H(+) + GTP + ADP <-> ATP + GDP(2-) in the intracellular. ATP:GDP phosphotransferase (EC 2.7.4.6, 2.7.4.8), encoded by PGTG_04663 or PGTG_16473.
- H(+) + NADH(2-) + 5'-xanthylate(2-) <-> IMP(2-) + H2O + NAD(+) in the intracellular. IMP:NAD+ oxidoreductase (EC 1.1.1.205), encoded by PGTG_08884.
- H2O + ITP(3-) <-> H(+) + diphosphate(3-) + IMP(2-) in the intracellular. Inosine 5'-triphosphate pyrophosphohydrolase (EC 3.6.1.-, 3.6.1.19, 3.6.1.8), encoded by PGTG_06893.
- IMP(2-) + H2O <-> 5-formamido-1-(5-phospho-D-ribosyl)imidazole-4-carboxamide(2-) in the intracellular. IMP 1,2-hydrolase (decyclizing) (EC 2.1.2.3, 3.5.4.10), encoded by PGTG_13546.
- 10-formyltetrahydrofolate(2-) + 5-amino-1-(5-phospho-D-ribosyl)imidazole-4-carboxamide(2-) <-> 5-formamido-1-(5-phospho-D-ribosyl)imidazole-4-carboxamide(2-) + (6S)-5,6,7,8-tetrahydrofolate in the intracellular. 10-Formyltetrahydrofolate:5'-phosphoribosyl-5-amino-4-imidazolecarboxamide formyltransferase (EC 2.1.2.3), encoded by PGTG_13546 or PGTG_03242 or PGTG_15310.
- ATP + 5-amino-1-(5-phospho-D-ribosyl)imidazole-4-carboxamide(2-) + formate <-> 5-formamido-1-(5-phospho-D-ribosyl)imidazole-4-carboxamide(2-) + ADP + phosphate in the intracellular. 5-formaminoimidazole-4-carboxamide-1-beta-D-ribofuranosyl 5'-monophosphate synthetase (EC 6.3.4.-), encoded by PGTG_13546.
- H(+) + N(2)-formyl-N(1)-(5-phospho-D-ribosyl)glycinamide(2-) + (6S)-5,6,7,8-tetrahydrofolate <-> 10-formyltetrahydrofolate(2-) + N(1)-(5-phospho-D-ribosyl)glycinamide(1-) in the intracellular. 10-Formyltetrahydrofolate:5'-phosphoribosylglycinamide formyltransferase (EC 2.1.2.2), encoded by PGTG_03242 or PGTG_13546 or PGTG_15310.
- H(+) + N(1)-(5-phospho-D-ribosyl)glycinamide(1-) + ADP + phosphate <-> glycine + ATP + 5-phosphonato-D-ribosylaminium(1-) in the intracellular. 5-Phospho-D-ribosylamine:glycine ligase (ADP-forming) (EC 6.3.4.13), encoded by PGTG_07972.
- ATP + A 3'-phosphopolynucleotide <-> diphosphate(3-) + A 3'-phosphopolynucleotide in the intracellular. ATP:polynucleotide adenylyltransferase (EC 2.7.7.19, 2.7.7.48, 2.7.7.6), encoded by PGTG_00006 or PGTG_00505 or PGTG_00596 or PGTG_01084 or PGTG_01293 or PGTG_03411 or PGTG_03443 or PGTG_03832 or PGTG_05055 or PGTG_06293 or PGTG_06512 or PGTG_06560 or PGTG_06605 or PGTG_07203 or PGTG_07426 or PGTG_07968 or PGTG_08724 or PGTG_11170 or PGTG_13136 or PGTG_14577 or PGTG_15953 or PGTG_17668 or PGTG_18396 or PGTG_22023.
- A 3'-phosphopolynucleotide + GTP <-> diphosphate(3-) + A 3'-phosphopolynucleotide in the intracellular. GTP:RNA guanylyltransferase (DNA-directed) (EC 2.7.7.48, 2.7.7.6), encoded by PGTG_00006 or PGTG_00505 or PGTG_00596 or PGTG_01084 or PGTG_01293 or PGTG_03411 or PGTG_03443 or PGTG_03832 or PGTG_05055 or PGTG_06293 or PGTG_06512 or PGTG_06560 or PGTG_06605 or PGTG_07203 or PGTG_07426 or PGTG_07968 or PGTG_08724 or PGTG_11170 or PGTG_13136 or PGTG_14577 or PGTG_15953 or PGTG_17668 or PGTG_18396 or PGTG_22023.
- diphosphate(3-) + DNA <-> dATP + DNA in the intracellular. Deoxyadenosine 5'-triphosphate:DNA deoxynucleotidyltransferase (DNA-directed) (EC 2.7.7.7), encoded by PGTG_08316 or PGTG_08327 or PGTG_09771 or PGTG_11678 or PGTG_12763 or PGTG_14030 or PGTG_17326 or PGTG_18794 or PGTG_20567 or PGTG_22205 or PGTG_03687 or PGTG_09156.
- ATP + dADP <-> dATP + ADP in the intracellular. ATP:dADP phosphotransferase (EC 2.7.4.6), encoded by PGTG_04663 or PGTG_16473.
- pyruvate + dATP <-> H(+) + dADP + phosphoenolpyruvate in the intracellular. dATP:pyruvate 2-O-phosphotransferase (EC 2.7.1.40), encoded by PGTG_16473 or PGTG_04663.
- thioredoxin + ADP <-> thioredoxin disulfide + H2O + dADP in the intracellular. 2'-Deoxyadenosine 5'-diphosphate:oxidized-thioredoxin 2'-oxidoreductase (EC 1.17.4.1), encoded by PGTG_11083 or PGTG_17235.
- dADP + ADP <-> ATP + dAMP in the intracellular. ATP:dAMP phosphotransferase (EC 2.7.4.11, 2.7.4.3), encoded by PGTG_01071.
- pyruvate + dGTP(3-) <-> H(+) + dGDP + phosphoenolpyruvate in the intracellular. dGTP:pyruvate 2-O-phosphotransferase (EC 2.7.1.40), encoded by PGTG_16473 or PGTG_04663.
- H(+) + ATP + dGDP <-> dGTP(3-) + ADP in the intracellular. ATP:dGDP phosphotransferase (EC 2.7.4.6), encoded by PGTG_04663 or PGTG_16473.
- diphosphate(3-) + DNA <-> dGTP(3-) + DNA in the intracellular. Deoxyguanosine 5'-triphosphate:DNA deoxynucleotidyltransferase (DNA-directed) (EC 2.7.7.7), encoded by PGTG_08316 or PGTG_08327 or PGTG_09771 or PGTG_11678 or PGTG_12763 or PGTG_14030 or PGTG_17326 or PGTG_18794 or PGTG_20567 or PGTG_22205 or PGTG_03687 or PGTG_09156.
- adenine + 5-phosphoribosyl diphosphate <-> diphosphate(3-) + AMP in the intracellular. AMP:diphosphate phospho-D-ribosyltransferase (EC 2.4.2.7, 2.4.2.8), encoded by PGTG_10628.
- 2 H(+) + diphosphate(3-) + GMP(3-) + AMP <-> NH4(+) + 5'-xanthylate(2-) + ATP in the intracellular. Xanthosine-5'-phosphate:ammonia ligase (AMP-forming) (EC 6.3.4.1, 6.3.5.2), encoded by PGTG_09837.
- H(+) + diphosphate(3-) + 5'-xanthylate(2-) <-> XTP(3-) + H2O in the intracellular. XTP pyrophosphohydrolase (EC 3.6.1.-, 3.6.1.19), encoded by PGTG_06893.
- H2O + GTP <-> H(+) + diphosphate(3-) + GMP(3-) in the intracellular. GTP diphosphohydrolase (diphosphate-forming) (EC 3.5.4.25, 3.6.1.19, 3.6.1.55, 3.6.1.8, 3.6.1.9), encoded by PGTG_06893.
- guanine + 5-phosphoribosyl diphosphate <-> diphosphate(3-) + GMP(3-) in the intracellular. GMP:diphosphate 5-phospho-alpha-D-ribosyltransferase (EC 2.4.2.22, 2.4.2.7, 2.4.2.8), encoded by PGTG_10628.
- dITP + H2O <-> H(+) + diphosphate(3-) + dIMP in the intracellular. 2'-Deoxyinosine-5'-triphosphate pyrophosphohydrolase (EC 3.6.1.-, 3.6.1.19), encoded by PGTG_06893.
- 5-phosphoribosyl diphosphate + 5-amino-4-imidazolecarboxyamide <-> diphosphate(3-) + 5-amino-1-(5-phospho-D-ribosyl)imidazole-4-carboxamide(2-) in the intracellular. 1-(5'-Phosphoribosyl)-5-amino-4-imidazolecarboxamide:pyrophosphate phosphoribosyltransferase (EC 2.4.2.7), encoded by PGTG_10628.
- (2S)-2-[5-amino-1-(5-O-phosphonato-beta-D-ribosyl)imidazole-4-carboxamido]succinate <-> 5-amino-1-(5-phospho-D-ribosyl)imidazole-4-carboxamide(2-) + fumarate(2-) in the intracellular. 1-(5'-Phosphoribosyl)-5-amino-4-(N-succinocarboxamide)-imidazole AMP-lyase (EC 4.3.2.2), encoded by PGTG_13276.
- H(+) + NADH(2-) + dioxygen + 7,9-dihydro-1H-purine-2,6,8(3H)-trione <-> 5-hydroxyisouric acid + H2O + NAD(+) in the intracellular. urate,NADH:oxygen oxidoreductase (5-hydroxyisourate forming) (EC 1.14.13.113), encoded by PGTG_04959.
- H2O + dioxygen + 7,9-dihydro-1H-purine-2,6,8(3H)-trione <-> 5-hydroxyisouric acid + hydrogen peroxide in the intracellular. Urate:oxygen oxidoreductase (EC 1.7.3.3), encoded by PGTG_04959.
- H(+) + AMP + 5-phosphoribosyl diphosphate <-> ATP + D-ribose 5-phosphate in the intracellular. ATP:D-ribose-5-phosphate diphosphotransferase (EC 2.7.6.1), encoded by PGTG_05022 or PGTG_06559.
- alpha-D-ribose 1-phosphate(2-) <-> D-ribose 5-phosphate in the intracellular. D-Ribose 1,5-phosphomutase (EC 5.4.2.2, 5.4.2.7), encoded by PGTG_06082.
- H2O + ADP-D-ribose <-> 2 H(+) + AMP + D-ribose 5-phosphate in the intracellular. ADP-ribose ribophosphohydrolase (EC 3.6.1.-, 3.6.1.13, 3.6.1.21, 3.6.1.53), encoded by PGTG_17110.
- H(+) + (2S)-2-[5-amino-1-(5-O-phosphonato-beta-D-ribosyl)imidazole-4-carboxamido]succinate + ADP + phosphate <-> ATP + L-aspartate(1-) + 5-amino-1-(5-phosphonato-D-ribosyl)imidazole-4-carboxylate in the intracellular. 1-(5-Phosphoribosyl)-5-amino-4-carboxyimidazole:L-aspartate ligase (ADP-forming) (EC 6.3.2.6), encoded by PGTG_02340.
- ATP + ADP <-> ATP + ADP in the intracellular. ATP:ADP phosphatransferase (EC 2.4.2.12, 2.7.4.6, 3.6.4.10), encoded by PGTG_04663 or PGTG_16473.
- AMP + ATP <-> 2 ADP in the intracellular. ATP:AMP phosphotransferase (EC 2.7.4.3), encoded by PGTG_01071.
- H(+) + AMP + ADP <-> adenosine + ATP in the intracellular. ATP:adenosine 5'-phosphotransferase (EC 2.7.1.20, 2.7.1.74), encoded by PGTG_03432.
- adenosine + phosphate <-> adenine + alpha-D-ribose 1-phosphate(2-) in the intracellular. Adenosine:phosphate alpha-D-ribosyltransferase (EC 2.4.2.1, 2.4.2.28), encoded by PGTG_02143.
- adenine + 2-deoxy-alpha-D-ribose 1-phosphate(2-) <-> 2'-deoxyadenosine + phosphate in the intracellular. Deoxyadenosine:orthophosphate ribosyltransferase (EC 2.4.2.1, 2.4.2.4), encoded by PGTG_02143.
- H2O + adenosine <-> adenine + beta-D-ribose in the intracellular. Adenosine ribohydrolase (EC 3.2.2.1, 3.2.2.7, 3.2.2.8), encoded by PGTG_02143.
- 9H-xanthine + alpha-D-ribose 1-phosphate(2-) <-> xanthosine + phosphate in the intracellular. Xanthosine:orthophosphate ribosyltransferase (EC 2.4.2.-, 2.4.2.1), encoded by PGTG_02143.
- hypoxanthine + alpha-D-ribose 1-phosphate(2-) <-> inosine + phosphate in the intracellular. inosine:phosphate alpha-D-ribosyltransferase (EC 2.4.2.1, 2.4.2.15, 2.4.2.44), encoded by PGTG_02143.
- guanine + alpha-D-ribose 1-phosphate(2-) <-> guanosine + phosphate in the intracellular. guanosine:phosphate alpha-D-ribosyltransferase (EC 2.4.2.1, 2.4.2.15), encoded by PGTG_02143.
- adenosine + phosphate <-> AMP + H2O in the intracellular. Adenosine 5'-monophosphate phosphohydrolase (EC 3.1.3.1, 3.1.3.2, 3.1.3.31, 3.1.3.5, 3.1.3.6, 3.6.1.11, 3.6.1.5, 3.6.1.9), encoded by PGTG_03432.
- hypoxanthine + 2-deoxy-alpha-D-ribose 1-phosphate(2-) <-> phosphate + 2'-deoxyinosine in the intracellular. Deoxyinosine:orthophosphate ribosyltransferase (EC 2.4.2.1, 2.4.2.4), encoded by PGTG_02143.
- H(+) + ATP + IDP <-> ITP(3-) + ADP in the intracellular. ATP:IDP phosphotransferase (EC 2.7.4.6), encoded by PGTG_04663.
- guanine + 2-deoxy-alpha-D-ribose 1-phosphate(2-) <-> 2'-deoxyguanosine + phosphate in the intracellular. Deoxyguanosine:orthophosphate ribosyltransferase (EC 2.4.2.1, 2.4.2.4), encoded by PGTG_02143.
- H2O + Allantoin <-> H(+) + allantoate in the intracellular. Allantoin amidohydrolase (EC 3.5.2.5), encoded by PGTG_13808.
- H2O + allantoate <-> urea + (-)-ureidoglycolate in the intracellular. Allantoate amidinohydrolase (EC 3.5.3.4), encoded by PGTG_21958.
- 2 H(+) + guanosine 3',5'-bis(diphosphate) + phosphate <-> H(+) + guanosine 3'-diphosphate 5'-triphosphate + H2O in the intracellular. guanosine 3'-diphosphate 5'-triphosphate 5'-phosphohydrolase (EC 3.6.1.11, 3.6.1.40), encoded by PGTG_06744 or PGTG_07102.
- dIDP + ATP <-> dITP + ADP in the intracellular. ATP:dIDP phosphotransferase (EC 2.7.4.6), encoded by PGTG_04663.
- H2O + P(1),P(3)-bis(5'-adenosyl) triphosphate(4-) <-> 2 H(+) + AMP + ADP in the intracellular. P1,P3-bis(5'-adenosyl)-triphosphate adenylohydrolase (EC 3.6.1.29), encoded by PGTG_00158.
- H(+) + 3'-phosphoadenosine-5'-phosphosulfate + ADP <-> adenosine 5'-phosphosulfate + ATP in the intracellular. ATP:adenylylsulfate 3'-phosphotransferase (EC 2.7.1.25), encoded by PGTG_08711.